Pathway: mTOR signaling pathway - Podarcis raffonei (Aeolian wall lizard)
KEGG pathway praf04150
Organism: Podarcis raffonei (Aeolian wall lizard) (Eukaryotes > Animals > Reptiles > Squamata)
Genes are placed on KEGG's reference pathway by orthology. The organism may not use every step.
Class: Environmental Information Processing > Signal transduction

The mammalian (mechanistic) target of rapamycin (mTOR) is a highly conserved serine/threonine protein kinase, which exists in two complexes termed mTOR complex 1 (mTORC1) and 2 (mTORC2). mTORC1 contains mTOR, Raptor, PRAS40, Deptor, mLST8, Tel2 and Tti1. mTORC1 is activated by the presence of growth factors, amino acids, energy status, stress and oxygen levels to regulate several biological processes, including lipid metabolism, autophagy, protein synthesis and ribosome biogenesis. On the other hand, mTORC2, which consists of mTOR, mSin1, Rictor, Protor, Deptor, mLST8, Tel2 and Tti1, responds to growth factors and controls cytoskeletal organization, metabolism and survival.

Interactions and regulation (reference wiring, genes placed by orthology)
  Key: -> activation, -| inhibition, => induced expression, =| repressed expression, --- binding, -+- dissociation, ..> indirect effect, -/- lost interaction, ... state change.
  L-Leucine -| SESN2
  SESN2 -| MIOS group (MIOS, SEH1L, WDR24, WDR59, SEC13)
  MIOS group -| DEPDC5/NPRL2/NPRL3
  DEPDC5/NPRL2/NPRL3 -| 128406072 [RRAGA_B]
  128406072 [RRAGA_B] --- RRAGD/RRAGC
  L-Arginine -| CASTOR1
  CASTOR1 -| MIOS group
  CASTOR1 --- CASTOR2
  SLC7A5 --- SLC3A2/128418220 [SLC3A2]
  AMP -> PRKAA2/PRKAA1
  PRKAA2/PRKAA1 -> the complex of TSC1/TSC2 + TBC1D7 (phosphorylation)
  PRKAA2/PRKAA1 -| MTOR (phosphorylation)
  the complex of TSC1/TSC2 + TBC1D7 -| RHEB
  RHEB -> MTOR
  MTOR --- MLST8; TELO2; RPTOR; TTI1
  MTOR -> CLIP1; GRB10; LPIN1/LPIN3/LPIN2; RPS6KB1/RPS6KB2 (phosphorylation)
  MTOR -| ULK1/ULK2; EIF4EBP1 (phosphorylation)
  TELO2 --- TTI1
  EIF4EBP1 -| EIF4E1B/EIF4E2/EIF4E
  RPS6KB1/RPS6KB2 -> EIF4B; RPS6 (phosphorylation)
  the complex of STK11 + STRADA/STRADB + CAB39 -> PRKAA2/PRKAA1 (phosphorylation)
  SLC38A9 -> LAMTOR1 group (LAMTOR1, LAMTOR2, LAMTOR3, LAMTOR4, LAMTOR5, 128407005 [LAMTOR5], 128421449 [LAMTOR5])
  LAMTOR1 group -> the complex of 128406072 [RRAGA_B] + RRAGD/RRAGC
  the complex of 128406072 [RRAGA_B] + RRAGD/RRAGC -> MTOR
  ATP6V1A group (ATP6V1A, ATP6V1B2, ATP6V1B1, ATP6V1C2, ATP6V1C1, ATP6V1D, ATP6V1E1, ATP6V1F, ATP6V1G1, ATP6V1G2, ATP6V1G3, ATP6V1H, 128403855 [ATPeV1A]) -> LAMTOR1 group
  FNIP1/FNIP2 --- FLCN
  the complex of FLCN + FNIP1/FNIP2 -> the complex of 128406072 [RRAGA_B] + RRAGD/RRAGC
  SKP2 -| 128406072 [RRAGA_B] (ubiquitination)
  RNF152 -| 128406072 [RRAGA_B] (ubiquitination)
  WNT1 group (WNT1, WNT2B, WNT3, WNT3A, WNT4, WNT5A, WNT5B, WNT6, WNT7A, WNT7B, WNT9B, WNT9A, WNT10B, WNT10A, WNT11, WNT16, 128404972 [WNT4], 128406645 [WNT11]) -> the complex of FZD7 group (FZD7, FZD1, FZD2, FZD3, FZD4, FZD5, FZD8, FZD6, FZD9, FZD10) + LRP6/LRP5
  the complex of FZD7 group + LRP6/LRP5 -> DVL2/DVL3/DVL1
  DVL2/DVL3/DVL1 -| GSK3B
  GSK3B -> the complex of TSC1/TSC2 + TBC1D7 (phosphorylation)
  TNF -> 128404957 [TNFRSF1A]
  128404957 [TNFRSF1A] -> IKBKB
  IKBKB -| the complex of TSC1/TSC2 + TBC1D7 (phosphorylation)
  FZD7 group --- LRP6/LRP5
  DDIT4 -> the complex of TSC1/TSC2 + TBC1D7
  DEPTOR/128416572 [DEPTOR] -| MTOR
  PTEN -| Phosphatidylinositol-3,4,5-trisphosphate (phosphorylation)
  Phosphatidylinositol-3,4,5-trisphosphate -> PDPK1
  PDPK1 -> AKT1/AKT3/AKT2 (phosphorylation)
  AKT1/AKT3/AKT2 -> CHUK
  AKT1/AKT3/AKT2 -| AKT1S1; the complex of TSC1/TSC2 + TBC1D7 (phosphorylation)
  AKT1S1 -| RPTOR; MTOR
  CHUK -> MTOR (phosphorylation)
  MTOR --- RICTOR
  MTOR -> RHOA/128405296 [RHOA]; PRKCA/PRKCB/PRKCG; SGK1 (phosphorylation)
  RICTOR --- MAPKAP1; PRR5/PRR5L
  IGF1/INS -> IGF1R/INSR
  IGF1R/INSR -> GRB2/128410162 [GRB2]; IRS1/128399792 [IRS1]
  GRB2/128410162 [GRB2] -> SOS1/SOS2
  SOS1/SOS2 -> HRAS group (HRAS, KRAS, NRAS, 128399368 [KRAS])
  HRAS group -> BRAF/RAF1
  BRAF/RAF1 -> MAP2K1/MAP2K2 (phosphorylation)
  MAP2K1/MAP2K2 -> MAPK3/MAPK1 (phosphorylation)
  MAPK3/MAPK1 -> RPS6KA6 group (RPS6KA6, RPS6KA2, RPS6KA3, RPS6KA1) (phosphorylation)
  MAPK3/MAPK1 -| the complex of TSC1/TSC2 + TBC1D7 (phosphorylation)
  RPS6KA6 group -| the complex of TSC1/TSC2 + TBC1D7 (phosphorylation)
  IRS1/128399792 [IRS1] -> PIK3CB group (PIK3CB, PIK3CA, PIK3CD, PIK3R2, PIK3R3, PIK3R1, 128400189 [PIK3CA_B_D]) (phosphorylation)
  PIK3CB group -> Phosphatidylinositol-3,4,5-trisphosphate
  PIK3CB group -> MTOR (phosphorylation)
  GRB10 -| IGF1R/INSR
  RPS6KB1/RPS6KB2 -| IRS1/128399792 [IRS1] (phosphorylation)

Genes
  WNT2B (128416180): wingless-type MMTV integration site family, member 2 [K00182]
  WNT3 (128400954): wingless-type MMTV integration site family, member 3 [K00312]
  WNT3A (128424091): wingless-type MMTV integration site family, member 3 [K00312]
  128404972: wingless-type MMTV integration site family, member 4 [K00408]
  WNT4 (128419650): wingless-type MMTV integration site family, member 4 [K00408]
  WNT5A (128408314): wingless-type MMTV integration site family, member 5 [K00444]
  WNT5B (128422472): wingless-type MMTV integration site family, member 5 [K00444]
  WNT6 (128420168): wingless-type MMTV integration site family, member 6 [K00445]
  WNT7A (128408285): wingless-type MMTV integration site family, member 7 [K00572]
  WNT7B (128413525): wingless-type MMTV integration site family, member 7 [K00572]
  128400189: phosphatidylinositol-4,5-bisphosphate 3-kinase catalytic subunit alpha/beta/delta [K00922; EC 2.7.1.153]
  PIK3CB (128414550): phosphatidylinositol-4,5-bisphosphate 3-kinase catalytic subunit alpha/beta/delta [K00922; EC 2.7.1.153]
  PIK3CA (128414788): phosphatidylinositol-4,5-bisphosphate 3-kinase catalytic subunit alpha/beta/delta [K00922; EC 2.7.1.153]
  PIK3CD (128419776): phosphatidylinositol-4,5-bisphosphate 3-kinase catalytic subunit alpha/beta/delta [K00922; EC 2.7.1.153]
  WNT9B (128400951): wingless-type MMTV integration site family, member 9 [K01064]
  WNT9A (128424090): wingless-type MMTV integration site family, member 9 [K01064]
  PTEN (128413993): phosphatidylinositol-3,4,5-trisphosphate 3-phosphatase and dual-specificity protein phosphatase PTEN [K01110; EC 3.1.3.16, 3.1.3.48, 3.1.3.67]
  WNT10B (128405092): wingless-type MMTV integration site family, member 10 [K01357]
  WNT10A (128420185): wingless-type MMTV integration site family, member 10 [K01357]
  128406645: wingless-type MMTV integration site family, member 11 [K01384]
  WNT11 (128412486): wingless-type MMTV integration site family, member 11 [K01384]
  WNT16 (128422367): wingless-type MMTV integration site family, member 16 [K01558]
  ATP6V1H (128417474): V-type H+-transporting ATPase subunit H [K02144]
  128403855: V-type H+-transporting ATPase subunit A [K02145; EC 7.1.2.2]
  ATP6V1A (128404956): V-type H+-transporting ATPase subunit A [K02145; EC 7.1.2.2]
  ATP6V1B2 (128402464): V-type proton ATPase subunit B, brain isoform [K02147]
  ATP6V1B1 (128420579): V-type proton ATPase subunit B, kidney isoform isoform X1 [K02147]
  ATP6V1C2 (128410173): V-type H+-transporting ATPase subunit C [K02148]
  ATP6V1C1 (128417172): V-type H+-transporting ATPase subunit C [K02148]
  ATP6V1D (128412540): V-type H+-transporting ATPase subunit D [K02149]
  ATP6V1E1 (128422331): V-type H+-transporting ATPase subunit E [K02150]
  ATP6V1F (128422231): V-type H+-transporting ATPase subunit F [K02151]
  ATP6V1G1 (128406390): V-type H+-transporting ATPase subunit G [K02152]
  ATP6V1G2 (128409161): V-type H+-transporting ATPase subunit G [K02152]
  ATP6V1G3 (128415382): V-type H+-transporting ATPase subunit G [K02152]
  FZD2 (128400819): frizzled-2 [K02235]
  FZD3 (128411463): frizzled-3 isoform X1 [K02329]
  DVL2 (128400153): segment polarity protein dishevelled [K02353]
  DVL3 (128414850): segment polarity protein dishevelled [K02353]
  DVL1 (128419726): segment polarity protein dishevelled [K02353]
  FZD4 (128412522): frizzled-4 [K02354]
  FZD5 (128400693): frizzled-5 [K02375]
  FZD8 (128424168): frizzled-8 [K02375]
  FZD6 (128417169): frizzled-6 [K02376]
  FZD7 (128400255): frizzled-7 [K02432]
  FZD1 (128424262): frizzled-1 [K02432]
  PIK3R2 (128405629): phosphoinositide-3-kinase regulatory subunit alpha/beta/delta [K02649]
  PIK3R3 (128415836): phosphoinositide-3-kinase regulatory subunit alpha/beta/delta [K02649]
  PIK3R1 (128423036): phosphoinositide-3-kinase regulatory subunit alpha/beta/delta [K02649]
  PRKCA (128407243): protein kinase C alpha type isoform X1 [K02677; EC 2.7.11.13]
  HRAS (128417124): GTPase HRas [K02833]
  FZD9 (128402603): frizzled-9 [K02842]
  FZD10 (128403783): frizzled-10 [K02842]
  RPS6 (128405306): small subunit ribosomal protein S6e [K02991]
  LRP6 (128413502): low density lipoprotein receptor-related protein 5/6 [K03068]
  LRP5 (128417162): low density lipoprotein receptor-related protein 5/6 [K03068]
  GSK3B (128404689): glycogen synthase kinase-3 beta isoform X1 [K03083; EC 2.7.11.26]
  SOS1 (128411294): son of sevenless [K03099]
  SOS2 (128411523): son of sevenless [K03099]
  TNF (128409138): tumor necrosis factor superfamily, member 2 [K03156]
  128404957: tumor necrosis factor receptor superfamily member 1A-like [K03158]
  WNT1 (128405084): wingless-type MMTV integration site family, member 1 [K03209]
  EIF4B (128404496): translation initiation factor 4B [K03258]
  EIF4E1B (128408049): translation initiation factor 4E [K03259]
  EIF4E2 (128414881): translation initiation factor 4E [K03259]
  EIF4E (128421342): translation initiation factor 4E [K03259]
  SKP2 (128423312): F-box and leucine-rich repeat protein 1 (S-phase kinase-associated protein 2) [K03875]
  GRB2 (128407482): growth factor receptor-bound protein 2 [K04364]
  128410162: growth factor receptor-bound protein 2 [K04364]
  BRAF (128422741): serine/threonine-protein kinase B-raf isoform X1 [K04365; EC 2.7.11.1]
  RAF1 (128408254): RAF proto-oncogene serine/threonine-protein kinase isoform X1 [K04366; EC 2.7.11.1]
  MAP2K1 (128401265): dual specificity mitogen-activated protein kinase kinase 1 [K04368; EC 2.7.12.2]
  MAP2K2 (128405737): dual specificity mitogen-activated protein kinase kinase 2 [K04369; EC 2.7.12.2]
  LAMTOR3 (128421326): ragulator complex protein LAMTOR3 [K04370]
  MAPK3 (128400888): mitogen-activated protein kinase 3 [K04371; EC 2.7.11.24]
  MAPK1 (128404029): mitogen-activated protein kinase 1 [K04371; EC 2.7.11.24]
  RPS6KA6 (128407038): ribosomal protein S6 kinase alpha-6 isoform X1 [K04373; EC 2.7.11.1]
  RPS6KA2 (128410741): ribosomal protein S6 kinase alpha-2 isoform X1 [K04373; EC 2.7.11.1]
  RPS6KA3 (128413155): ribosomal protein S6 kinase alpha-3 isoform X1 [K04373; EC 2.7.11.1]
  RPS6KA1 (128418703): ribosomal protein S6 kinase alpha-1 isoform X1 [K04373; EC 2.7.11.1]
  AKT1 (128398426): RAC-alpha serine\/threonine-protein kinase [K04456; EC 2.7.11.1]
  AKT3 (128410884): RAC-gamma serine\/threonine-protein kinase isoform X1 [K04456; EC 2.7.11.1]
  AKT2 (128418228): RAC-beta serine\/threonine-protein kinase [K04456; EC 2.7.11.1]
  CHUK (128413638): inhibitor of nuclear factor kappa-B kinase subunit alpha [K04467; EC 2.7.11.10]
  128405296: transforming protein RhoA-like isoform X1 [K04513]
  RHOA (128408127): transforming protein RhoA [K04513]
  INS (128402570): insulin [K04526]
  INSR (128405508): insulin receptor [K04527; EC 2.7.10.1]
  RPS6KB1 (128402715): ribosomal protein S6 kinase beta-1 isoform X1 [K04688; EC 2.7.11.1]
  RPS6KB2 (128419332): ribosomal protein S6 kinase beta-2 isoform X1 [K04688; EC 2.7.11.1]
  IGF1R (128401604): insulin-like growth factor 1 receptor isoform X1 [K05087; EC 2.7.10.1]
  IGF1 (128422248): insulin-like growth factor 1 [K05459]
  PDPK1 (128401414): 3-phosphoinositide-dependent protein kinase 1 isoform X1 [K06276; EC 2.7.11.1]
  SLC3A2 (128403302): 4F2 cell-surface antigen heavy chain isoform X1 [K06519]
  128418220: 4F2 cell-surface antigen heavy chain-like [K06519]
  PRKAA2 (128415715): 5'-AMP-activated protein kinase catalytic subunit alpha-2 isoform X1 [K07198; EC 2.7.11.31]
  PRKAA1 (128423680): 5'-AMP-activated protein kinase catalytic subunit alpha-1 [K07198; EC 2.7.11.31]
  MTOR (128419806): serine\/threonine-protein kinase mTOR isoform X1 [K07203; EC 2.7.11.1]
  RPTOR (128407313): regulatory associated protein of mTOR [K07204]
  EIF4EBP1 (128402613): eukaryotic translation initiation factor 4E binding protein 1 [K07205]
  TSC1 (128406259): tuberous sclerosis 1 [K07206]
  TSC2 (128401959): tuberous sclerosis 2 [K07207]
  RHEB (128424208): Ras homolog enriched in brain [K07208]
  IKBKB (128420119): inhibitor of nuclear factor kappa-B kinase subunit beta isoform X1 [K07209; EC 2.7.11.10]
  STK11 (128405814): serine\/threonine-protein kinase STK11 isoform X1 [K07298; EC 2.7.11.1]
  128399368: GTPase KRas [K07827]
  KRAS (128422664): GTPase KRas [K07827]
  NRAS (128416210): GTPase NRas [K07828]
  MLST8 (128401793): target of rapamycin complex subunit LST8 [K08266]
  RICTOR (128423010): rapamycin-insensitive companion of mTOR [K08267]
  ULK2 (128402308): serine\/threonine-protein kinase ULK2 isoform X1 [K08269; EC 2.7.11.1]
  DDIT4 (128413969): DNA-damage-inducible transcript 4 [K08270]
  STRADA (128399933): STE20-related kinase adapter protein alpha isoform X1 [K08271]
  CAB39 (128414545): calcium binding protein 39 [K08272]
  FLCN (128402207): folliculin [K09594]
  CLIP1 (128404407): CAP-Gly domain-containing linker protein 1 [K10421]
  TELO2 (128401541): telomere length regulation protein [K11137]
  SGK1 (128410554): serine\/threonine-protein kinase Sgk1 isoform X1 [K13302; EC 2.7.11.1]
  SLC7A5 (128419360): solute carrier family 7 (L-type amino acid transporter), member 5 [K13780]
  SEC13 (128408419): protein transport protein SEC13 [K14004]
  SEH1L (128417641): nucleoporin SEH1 [K14299]
  SLC38A9 (128423251): solute carrier family 38 (sodium-coupled neutral amino acid transporter), member 9 [K14995]
  RNF152 (128417865): E3 ubiquitin-protein ligase RNF152 [K15705; EC 2.3.2.27]
  LPIN1 (128410185): phosphatidate phosphatase LPIN [K15728; EC 3.1.3.4]
  LPIN3 (128416371): phosphatidate phosphatase LPIN [K15728; EC 3.1.3.4]
  LPIN2 (128417582): phosphatidate phosphatase LPIN [K15728; EC 3.1.3.4]
  128399792: insulin receptor substrate 1 [K16172]
  IRS1 (128414584): insulin receptor substrate 1 [K16172]
  AKT1S1 (128399253): proline-rich AKT1 substrate 1 [K16184]
  128406072: ras-related GTP-binding protein A-like isoform X1 [K16185]
  RRAGD (128410344): Ras-related GTP-binding protein C/D [K16186]
  RRAGC (128418976): Ras-related GTP-binding protein C/D [K16186]
  128407005: ragulator complex protein LAMTOR5 [K16344]
  LAMTOR5 (128415931): ragulator complex protein LAMTOR5 [K16344]
  128421449: ragulator complex protein LAMTOR5 [K16344]
  STRADB (128399406): STE20-related kinase adapter protein beta isoform X1 [K17532]
  PRKCB (128402084): protein kinase C beta type isoform X1 [K19662; EC 2.7.11.13]
  PRKCG (128399462): protein kinase C gamma type [K19663; EC 2.7.11.13]
  GRB10 (128400649): growth factor receptor-bound protein 10 [K20064]
  SESN2 (128418683): sestrin 2 [K20394]
  TBC1D7 (128417769): TBC1 domain family member 7 [K20396]
  LAMTOR1 (128412441): ragulator complex protein LAMTOR1 [K20397]
  LAMTOR2 (128403516): ragulator complex protein LAMTOR2 [K20398]
  LAMTOR4 (128424036): ragulator complex protein LAMTOR4 [K20399]
  FNIP1 (128407863): folliculin-interacting protein 1 [K20400]
  FNIP2 (128420918): folliculin-interacting protein 2 [K20401]
  128416572: DEP domain-containing mTOR-interacting protein [K20402]
  DEPTOR (128417114): DEP domain-containing mTOR-interacting protein [K20402]
  TTI1 (128416690): TELO2-interacting protein 1 [K20403]
  DEPDC5 (128404197): SEA/GATOR complex protein SEA1/DEPDC5 [K20404]
  NPRL2 (128408152): nitrogen permease regulator 2 [K20405]
  NPRL3 (128401475): nitrogen permease regulator 3 [K20406]
  MIOS (128398557): SEA/GATOR complex protein SEA4/MIOS [K20407]
  WDR24 (128401552): SEA/GATOR complex protein SEA2/WDR24 [K20408]
  WDR59 (128419023): SEA/GATOR complex protein SEA3/WDR59 [K20409]
  MAPKAP1 (128406732): target of rapamycin complex 2 subunit MAPKAP1/AVO1 [K20410]
  PRR5 (128413541): proline-rich protein 5 [K20411]
  PRR5L (128413614): proline-rich protein 5 [K20411]
  ULK1 (128403431): serine\/threonine-protein kinase ULK1 isoform X1 [K21357; EC 2.7.11.1]
  CASTOR1 (128404071): cytosolic arginine sensor for mTORC1 subunit 1 [K23080]
  CASTOR2 (128402478): cytosolic arginine sensor for mTORC1 subunit 2 [K23081]
